Phosphatidylethanolamine biosynthesis in Kutzneria buriramensis

Class: Phospholipid metabolism. Proteins placed by automatic annotation (unreviewed entries).

Sub-pathway: phosphatidylethanolamine from CDP-diacylglycerol
Step 2 of 2: phosphatidylserine decarboxylase (EC 4.1.1.65). Genes: psd (BCF44_104638, A0A3E0HVC2)
  a 1,2-diacyl-sn-glycero-3-phospho-L-serine + H(+) = a 1,2-diacyl-sn-glycero-3-phosphoethanolamine + CO2 [RHEA:20828]
